MapMan bin: DNA damage response > base excision repair (BER)
Species: Panicum hallii
Database: MapMan bin assignment (PLAZA 5.0)
Identifier: 14.5
Parent bin: DNA damage response
Child terms with annotated genes: DNA damage response > base excision repair (BER) > formamidopyrimidine-DNA glycosylase (FPG1) (2); DNA damage response > base excision repair (BER) > apurinic/apyrimidinic (AP) endonuclease activities (4); DNA damage response > base excision repair (BER) > bifunctional glycosylase-lyase and endonuclease (NTH) (1); DNA damage response > base excision repair (BER) > oxoguanine DNA glycosylase (OGG1) (1); DNA damage response > base excision repair (BER) > methyladenine-DNA glycosylase (MAG) (1); DNA damage response > base excision repair (BER) > bifunctional DNA glycosylase/lyase (ROS1) (2); DNA damage response > base excision repair (BER) > DNA ligase (LIG1) (1); DNA damage response > base excision repair (BER) > DNA phosphatase (ZDP) (1); DNA damage response > base excision repair (BER) > DNA repair protein (XRCC1) (1); DNA damage response > base excision repair (BER) > flap structure-specific endonuclease (FEN1) (2); DNA damage response > base excision repair (BER) > uracil repair DNA glycosylase (UNG) (1)

DNA damage response > base excision repair (BER) > formamidopyrimidine-DNA glycosylase (FPG1) (2):
Pahal.3G300500 Pahal.4G070500

DNA damage response > base excision repair (BER) > apurinic/apyrimidinic (AP) endonuclease activities (4):
- Pahal.5G123300
- Pahal.5G123200
- Pahal.2G346200
- Pahal.3G361100

DNA damage response > base excision repair (BER) > bifunctional glycosylase-lyase and endonuclease (NTH) (1):
- Pahal.8G101000

DNA damage response > base excision repair (BER) > oxoguanine DNA glycosylase (OGG1) (1):
Pahal.1G265200

DNA damage response > base excision repair (BER) > methyladenine-DNA glycosylase (MAG) (1):
Pahal.1G417700

DNA damage response > base excision repair (BER) > bifunctional DNA glycosylase/lyase (ROS1) (2):
- Pahal.3G258700
- Pahal.4G142700

DNA damage response > base excision repair (BER) > DNA ligase (LIG1) (1):
Pahal.9G211400

DNA damage response > base excision repair (BER) > DNA phosphatase (ZDP) (1):
- Pahal.5G167800

DNA damage response > base excision repair (BER) > DNA repair protein (XRCC1) (1):
- Pahal.4G329900

DNA damage response > base excision repair (BER) > flap structure-specific endonuclease (FEN1) (2):
- Pahal.3G197900
- Pahal.9G023800

DNA damage response > base excision repair (BER) > uracil repair DNA glycosylase (UNG) (1):
- Pahal.7G334600
